Pathway: Glutathione metabolism - Torulaspora delbrueckii
KEGG pathway tdl00480
Organism: Torulaspora delbrueckii (Eukaryotes > Fungi > Ascomycetes > Saccharomycetes)
The steps and any description are KEGG's general ones. This genome's genes are matched to them by orthology.
Class: Metabolism > Metabolism of other amino acids

[Glutathione biosynthesis, glutamate => glutathione (module M00118, partly present)]
1) L-Glutamate => gamma-L-Glutamyl-L-cysteine. ATP + L-Glutamate + L-Cysteine <=> ADP + Orthophosphate + gamma-L-Glutamyl-L-cysteine (R00894, EC 6.3.2.2). Catalysed by glutamate---cysteine ligase catalytic subunit: TDEL0D01340 (TDEL_0D01340).
2) gamma-L-Glutamyl-L-cysteine => Glutathione. ATP + gamma-L-Glutamyl-L-cysteine + Glycine <=> ADP + Orthophosphate + Glutathione (R00497, EC 6.3.2.3). Catalysed by glutathione synthase: TDEL0H03690 (TDEL_0H03690).

[Further reactions]
  5-Oxoproline => L-Glutamate. ATP + 5-Oxoproline + 2 H2O <=> ADP + Orthophosphate + L-Glutamate (R00251, EC 3.5.2.9). Catalysed by 5-oxoprolinase (ATP-hydrolysing): TDEL0D00250 (TDEL_0D00250).
  NADPH + Glutathione disulfide => NADP+ + Glutathione. 2 Glutathione + NADP+ <=> Glutathione disulfide + NADPH + H+ (R00115, EC 1.8.1.7). Catalysed by glutathione reductase (NADPH): TDEL0A05110 (TDEL_0A05110).
  Glutathione => Cys-Gly + L-Glutamate. Glutathione + H2O <=> Cys-Gly + L-Glutamate (R00494, EC 3.4.19.13). Catalysed by gamma-glutamyltranspeptidase / glutathione hydrolase: TDEL0G03750 (TDEL_0G03750).
  Cys-Gly => Glycine + L-Cysteine. Cys-Gly + H2O <=> L-Cysteine + Glycine (R00899, EC 3.4.13.-). Catalysed by Cys-Gly metallodipeptidase DUG1: TDEL0D06230 (TDEL_0D06230).
  Glutathione + L-Amino acid => (5-L-Glutamyl)-L-amino acid + Cys-Gly. Glutathione + L-Amino acid <=> Cys-Gly + (5-L-Glutamyl)-L-amino acid (R01262, EC 2.3.2.2). Catalysed by gamma-glutamyltranspeptidase / glutathione hydrolase: TDEL0G03750.
  RX + Glutathione => R-S-Glutathione. RX + Glutathione <=> Halide + R-S-Glutathione (R03522, EC 2.5.1.18). Catalysed by glutathione S-transferase: TDEL0C00210 (TDEL_0C00210), TDEL0E05590 (TDEL_0E05590), TDEL0E00490 (TDEL_0E00490).
  R-S-Glutathione => R-S-Cysteinylglycine + L-Glutamate. R-S-Glutathione + H2O <=> R-S-Cysteinylglycine + L-Glutamate (R03916, EC 2.3.2.2). Catalysed by gamma-glutamyltranspeptidase / glutathione hydrolase: TDEL0G03750.
  R-S-Cysteinylglycine => S-Substituted L-cysteine + Glycine. R-S-Cysteinylglycine + H2O <=> S-Substituted L-cysteine + Glycine (R04951, EC 3.4.13.-). Catalysed by Cys-Gly metallodipeptidase DUG1: TDEL0D06230.
  Glutathione => Glutathione disulfide. 2 Glutathione + ROOH <=> Glutathione disulfide + H2O + ROH (R12578, EC 1.11.1.27). Catalysed by glutaredoxin/glutathione-dependent peroxiredoxin: TDEL0C01590 (TDEL_0C01590).
  Spermidine => Spermine. S-Adenosylmethioninamine + Spermidine <=> 5'-Methylthioadenosine + Spermine (R02869, EC 2.5.1.22). Catalysed by spermine synthase: TDEL0F04780 (TDEL_0F04780).
  Tryparedoxin => Tryparedoxin disulfide. 2'-Deoxyribonucleoside diphosphate + Tryparedoxin disulfide + H2O <=> Ribonucleoside diphosphate + Tryparedoxin (R08363, EC 1.17.4.1). Catalysed by ribonucleoside-diphosphate reductase subunit M1: TDEL0H01880 (TDEL_0H01880), TDEL0A05600 (TDEL_0A05600); ribonucleoside-diphosphate reductase subunit M2: TDEL0E04490 (TDEL_0E04490).
  Trypanothione => Trypanothione disulfide. 2'-Deoxyribonucleoside diphosphate + Trypanothione disulfide + H2O <=> Ribonucleoside diphosphate + Trypanothione (R08364, EC 1.17.4.1). Catalysed by ribonucleoside-diphosphate reductase subunit M1: TDEL0H01880, TDEL0A05600; ribonucleoside-diphosphate reductase subunit M2: TDEL0E04490.
  NADP+ => NADPH. Isocitrate + NADP+ <=> 2-Oxoglutarate + CO2 + NADPH + H+ (R00267, EC 1.1.1.42). Catalysed by isocitrate dehydrogenase: TDEL0B06100 (TDEL_0B06100), TDEL0E01160 (TDEL_0E01160).
  NADP+ => NADPH. 6-Phospho-D-gluconate + NADP+ <=> D-Ribulose 5-phosphate + CO2 + NADPH + H+ (R01528, EC 1.1.1.44). Catalysed by 6-phosphogluconate dehydrogenase: TDEL0G00790 (TDEL_0G00790).
  NADP+ => NADPH. beta-D-Glucose 6-phosphate + NADP+ <=> D-Glucono-1,5-lactone 6-phosphate + NADPH + H+ (R02736, EC 1.1.1.363, 1.1.1.49). Catalysed by glucose-6-phosphate 1-dehydrogenase: TDEL0E00380 (TDEL_0E00380).
  L-Ornithine => Putrescine. L-Ornithine <=> Putrescine + CO2 (R00670, EC 4.1.1.17). Catalysed by ornithine decarboxylase: TDEL0E00880 (TDEL_0E00880).
  Putrescine => Spermidine. S-Adenosylmethioninamine + Putrescine <=> 5'-Methylthioadenosine + Spermidine (R01920, EC 2.5.1.16). Catalysed by spermidine synthase: TDEL0C05050 (TDEL_0C05050).
  Cadaverine => Aminopropylcadaverine. S-Adenosylmethioninamine + Cadaverine <=> 5'-Methylthioadenosine + Aminopropylcadaverine (R08359, EC 2.5.1.16). Catalysed by spermidine synthase: TDEL0C05050.
